Phosphatidylinositol phosphate biosynthesis in Aeromicrobium piscarium

Class: Phospholipid metabolism. Proteins placed by automatic annotation (unreviewed entries).

Member. Genes: FNM00_13450 (A0A554S6Y3)
  a CDP-1,2-diacyl-sn-glycerol + 1D-myo-inositol 3-phosphate = a 1,2-diacyl-sn-glycero-3-phospho-(1D-myo-inositol-3-phosphate) + CMP + H(+) [RHEA:60504]
  1,2-di-(9Z-octadecenoyl)-sn-glycero-3-cytidine-5'-diphosphate + 1D-myo-inositol 3-phosphate = 1,2-di-(9Z-octadecenoyl)-sn-glycero-3-phospho-(1D-myo-inositol-3-phosphate) + CMP + H(+) [RHEA:61216]
